MapMan bin: Protein modification > glycosylation > N-linked glycosylation > dolichol-phosphate-linked oligosaccharide precursor assembly > beta-1,4-mannosyl-transferase (ALG1)
Species: Spirodela polyrhiza
Database: MapMan bin assignment (MapMan store resource 545)
Identifier: 18.1.1.4.3
Parent bin: Protein modification > glycosylation > N-linked glycosylation > dolichol-phosphate-linked oligosaccharide precursor assembly

Genes assigned to this bin (1):
- spipo9g0021000
